A KEGG organism pathway
Organism: Pseudomonas fuscovaginae (Prokaryotes > Bacteria > other Gammaproteobacteria > Pseudomonas)
Genes are placed on KEGG's reference pathway by orthology. The organism may not use every step.
Only part of this genome's gene assignments is listed here.

Reaction sequence 1 (genes listed for only part of it)
(1) Pantothenate => D-4'-Phosphopantothenate. ATP + Pantothenate <=> ADP + D-4'-Phosphopantothenate (R03018, EC 2.7.1.33). Catalysed by type I pantothenate kinase: coaA (NLK61_21190).
(2) D-4'-Phosphopantothenate => (R)-4'-Phosphopantothenoyl-L-cysteine. Reaction R04230 or R04231.
(3) (R)-4'-Phosphopantothenoyl-L-cysteine => Pantetheine 4'-phosphate. Reaction R03269.
(4) Pantetheine 4'-phosphate <=> Dephospho-CoA. ATP + Pantetheine 4'-phosphate <=> Diphosphate + Dephospho-CoA (R03035, EC 2.7.7.3). Catalysed by pantetheine-phosphate adenylyltransferase: coaD (NLK61_15345).
(5) Dephospho-CoA => CoA. ATP + Dephospho-CoA <=> ADP + CoA (R00130, EC 2.7.1.24). Catalysed by dephospho-CoA kinase: coaE (NLK61_08890).

Further reactions
  3-Methyl-2-oxobutanoic acid => 2-Dehydropantoate. 5,10-Methylenetetrahydrofolate + 3-Methyl-2-oxobutanoic acid + H2O <=> Tetrahydrofolate + 2-Dehydropantoate (R01226, EC 2.1.2.11). Catalysed by 3-methyl-2-oxobutanoate hydroxymethyltransferase: panB (NLK61_17580).
  (R)-Pantoate + beta-Alanine => Pantothenate. ATP + (R)-Pantoate + beta-Alanine <=> AMP + Diphosphate + Pantothenate (R02473, EC 6.3.2.1). Catalysed by pantoate--beta-alanine ligase: panC (NLK61_17575).
  Pantetheine 4'-phosphate <=> Dephospho-CoA. Dephospho-CoA + H2O <=> Pantetheine 4'-phosphate + AMP (R03036, EC 3.6.1.9). Catalysed by nucleoside triphosphate diphosphatase: mazG (NLK61_20330).
  Pyruvate => (S)-2-Acetolactate. (S)-2-Acetolactate + CO2 <=> 2 Pyruvate (R00226, EC 2.2.1.6). Catalysed by acetolactate synthase I/III small subunit: ilvN (NLK61_17690).
  (S)-2-Acetolactate => (R)-2,3-Dihydroxy-3-methylbutanoate. (R)-2,3-Dihydroxy-3-methylbutanoate + NADP+ <=> (S)-2-Acetolactate + NADPH + H+ (R04439, EC 1.1.1.86). Catalysed by ketol-acid reductoisomerase: ilvC (NLK61_17695).
  (R)-2,3-Dihydroxy-3-methylbutanoate => 3-Methyl-2-oxobutanoic acid. (R)-2,3-Dihydroxy-3-methylbutanoate <=> 3-Methyl-2-oxobutanoic acid + H2O (R04441, EC 4.2.1.9). Catalysed by dihydroxy-acid dehydratase: ilvD (NLK61_15305).
  Pantetheine => Pantetheine 4'-phosphate. ATP + Pantetheine <=> ADP + Pantetheine 4'-phosphate (R02971, EC 2.7.1.33). Catalysed by type I pantothenate kinase: coaA.
  N-((R)-Pantothenoyl)-L-cysteine => (R)-4'-Phosphopantothenoyl-L-cysteine. ATP + N-((R)-Pantothenoyl)-L-cysteine <=> ADP + (R)-4'-Phosphopantothenoyl-L-cysteine (R04391, EC 2.7.1.33). Catalysed by type I pantothenate kinase: coaA.

This pathway is Pantothenate and CoA biosynthesis - Pseudomonas fuscovaginae.
KEGG pathway pfuv00770
Class: Metabolism > Metabolism of cofactors and vitamins

Modules complete in this genome
  Valine/isoleucine biosynthesis, pyruvate => valine / 2-oxobutanoate => isoleucine (M00019)
  Coenzyme A biosynthesis, pantothenate => CoA (M00120)
